A KEGG organism pathway
Organism: Phaeobacter sp. G2 (Prokaryotes > Bacteria > Alphaproteobacteria > Phaeobacter)
Projected from a reference pathway through KEGG orthologs, so not all of it need apply to this organism.

## Genes
* mutS (N1037_00805): (GenBank) DNA mismatch repair protein MutS [K03555]
* mutL (N1037_19465): (GenBank) DNA mismatch repair endonuclease MutL [K03572]
* N1037_08910: UvrD-helicase domain-containing protein [K03657; EC 5.6.2.4]
* xseA (N1037_15680): (GenBank) exodeoxyribonuclease VII large subunit [K03601; EC 3.1.11.6]
* N1037_01225: exodeoxyribonuclease VII small subunit [K03602; EC 3.1.11.6]
* recJ (N1037_08030): (GenBank) single-stranded-DNA-specific exonuclease RecJ [K07462; EC 3.1.-.-]
* N1037_11015: single-stranded DNA-binding protein [K03111]
* dnaE (N1037_07460): (GenBank) DNA polymerase III subunit alpha [K02337; EC 2.7.7.7]
* dnaN (N1037_19680): (GenBank) DNA polymerase III subunit beta [K02338; EC 2.7.7.7]
* N1037_03605: DNA polymerase III subunit gamma/tau [K02343; EC 2.7.7.7]
* N1037_01460: DNA polymerase III subunit delta [K02340; EC 2.7.7.7]
* N1037_16735: DNA polymerase III subunit delta' [K02341; EC 2.7.7.7]
* dnaQ (N1037_00890): (GenBank) DNA polymerase III subunit epsilon [K02342; EC 2.7.7.7]
* N1037_01345: 3'-5' exonuclease [K02342; EC 2.7.7.7]
* N1037_10600: 3'-5' exonuclease [K02342; EC 2.7.7.7]
* N1037_13690: DNA polymerase III subunit chi [K02339; EC 2.7.7.7]
* ligA (N1037_11145): (GenBank) NAD-dependent DNA ligase LigA [K01972; EC 6.5.1.2]
* N1037_13570: DNA adenine methylase [K06223; EC 2.1.1.72]

Name of this pathway: Mismatch repair - Phaeobacter sp. G2
KEGG pathway phae03430
Class: Genetic Information Processing > Replication and repair
